Terpenoid backbone biosynthesis - Bifidobacterium lemurum
KEGG pathway blem00900
Organism: Bifidobacterium lemurum (Prokaryotes > Bacteria > Actinomycetota > Bifidobacterium)
Genes are placed on KEGG's reference pathway by orthology. The organism may not use every step.
Class: Metabolism > Metabolism of terpenoids and polyketides

[C5 isoprenoid biosynthesis, non-mevalonate pathway (module M00096, partly present)]
Step 1: D-Glyceraldehyde 3-phosphate + Pyruvate <=> 1-Deoxy-D-xylulose 5-phosphate. Pyruvate + D-Glyceraldehyde 3-phosphate <=> 1-Deoxy-D-xylulose 5-phosphate + CO2 (R05636, EC 2.2.1.7). Catalysed by 1-deoxy-D-xylulose-5-phosphate synthase: BL8807_07250, BL8807_10530.
Step 2: 1-Deoxy-D-xylulose 5-phosphate => 2-C-Methyl-D-erythritol 4-phosphate. 2-C-Methyl-D-erythritol 4-phosphate + NADP+ <=> 1-Deoxy-D-xylulose 5-phosphate + NADPH + H+ (R05688, EC 1.1.1.267). Catalysed by 1-deoxy-D-xylulose-5-phosphate reductoisomerase: BL8807_00605.
Step 3: 2-C-Methyl-D-erythritol 4-phosphate => 4-(Cytidine 5'-diphospho)-2-C-methyl-D-erythritol. 2-C-Methyl-D-erythritol 4-phosphate + CTP <=> 4-(Cytidine 5'-diphospho)-2-C-methyl-D-erythritol + Diphosphate (R05633, EC 2.7.7.60). Catalysed by 2-C-methyl-D-erythritol 4-phosphate cytidylyltransferase: BL8807_05950, BL8807_03320.
Step 4: 4-(Cytidine 5'-diphospho)-2-C-methyl-D-erythritol => 2-Phospho-4-(cytidine 5'-diphospho)-2-C-methyl-D-erythritol. 4-(Cytidine 5'-diphospho)-2-C-methyl-D-erythritol + ATP <=> 2-Phospho-4-(cytidine 5'-diphospho)-2-C-methyl-D-erythritol + ADP (R05634, EC 2.7.1.148). Catalysed by 4-diphosphocytidyl-2-C-methyl-D-erythritol kinase: BL8807_03975.
Step 5: 2-Phospho-4-(cytidine 5'-diphospho)-2-C-methyl-D-erythritol => 2-C-Methyl-D-erythritol 2,4-cyclodiphosphate. 2-Phospho-4-(cytidine 5'-diphospho)-2-C-methyl-D-erythritol <=> 2-C-Methyl-D-erythritol 2,4-cyclodiphosphate + CMP (R05637, EC 4.6.1.12). Catalysed by 2-C-methyl-D-erythritol 2,4-cyclodiphosphate synthase: BL8807_08410.
Step 6: 2-C-Methyl-D-erythritol 2,4-cyclodiphosphate => 1-Hydroxy-2-methyl-2-butenyl 4-diphosphate. 2-C-Methyl-D-erythritol 2,4-cyclodiphosphate + 2 Reduced ferredoxin <=> 1-Hydroxy-2-methyl-2-butenyl 4-diphosphate + H2O + 2 Oxidized ferredoxin (R08689, EC 1.17.7.1). Catalysed by (E)-4-hydroxy-3-methylbut-2-enyl-diphosphate synthase: ispG (BL8807_00600). Alternatively: 1-Hydroxy-2-methyl-2-butenyl 4-diphosphate + H2O + Oxidized flavodoxin <=> 2-C-Methyl-D-erythritol 2,4-cyclodiphosphate + Reduced flavodoxin (R10859, EC 1.17.7.3). Catalysed by (E)-4-hydroxy-3-methylbut-2-enyl-diphosphate synthase: ispG.
Step 7: 1-Hydroxy-2-methyl-2-butenyl 4-diphosphate => Isopentenyl diphosphate. 1-Hydroxy-2-methyl-2-butenyl 4-diphosphate + 2 Reduced ferredoxin + 2 H+ <=> Isopentenyl diphosphate + 2 Oxidized ferredoxin + H2O (R05884, EC 1.17.7.4). Catalysed by 4-hydroxy-3-methylbut-2-en-1-yl diphosphate reductase: BL8807_11865, BL8807_00120.
Step 8: Isopentenyl diphosphate <=> Dimethylallyl diphosphate. Reaction R01123. No gene is listed for this step.

[C10-C20 isoprenoid biosynthesis, bacteria (module M00364, partly present)]
Step 1: Dimethylallyl diphosphate + Isopentenyl diphosphate => Geranyl diphosphate. Dimethylallyl diphosphate + Isopentenyl diphosphate <=> Diphosphate + Geranyl diphosphate (R01658, EC 2.5.1.1). Catalysed by geranylgeranyl diphosphate synthase, type I: BL8807_11415.
Step 2: Geranyl diphosphate + Isopentenyl diphosphate => trans,trans-Farnesyl diphosphate. Geranyl diphosphate + Isopentenyl diphosphate <=> Diphosphate + trans,trans-Farnesyl diphosphate (R02003, EC 2.5.1.10). Catalysed by geranylgeranyl diphosphate synthase, type I: BL8807_11415.
Step 3: trans,trans-Farnesyl diphosphate + Isopentenyl diphosphate => Geranylgeranyl diphosphate. trans,trans-Farnesyl diphosphate + Isopentenyl diphosphate <=> Diphosphate + Geranylgeranyl diphosphate (R02061, EC 2.5.1.29). Catalysed by geranylgeranyl diphosphate synthase, type I: BL8807_11415.

[Further reactions]
- 1-Hydroxy-2-methyl-2-butenyl 4-diphosphate => Dimethylallyl diphosphate. Dimethylallyl diphosphate + 2 Oxidized ferredoxin + H2O <=> 1-Hydroxy-2-methyl-2-butenyl 4-diphosphate + 2 Reduced ferredoxin + 2 H+ (R08210, EC 1.17.7.4). Catalysed by 4-hydroxy-3-methylbut-2-en-1-yl diphosphate reductase: BL8807_11865, BL8807_00120.
- trans,trans-Farnesyl diphosphate => di-trans,poly-cis-Undecaprenyl diphosphate. trans,trans-Farnesyl diphosphate + 8 Isopentenyl diphosphate <=> di-trans,poly-cis-Undecaprenyl diphosphate + 8 Diphosphate (R06447, EC 2.5.1.31). Catalysed by undecaprenyl diphosphate synthase: BL8807_00590.
